# RNA degradation - Streptomyces gobiensis
KEGG pathway sgob03018
Organism: Streptomyces gobiensis (Prokaryotes > Bacteria > Actinomycetota > Streptomyces)
Projected from a reference pathway through KEGG orthologs, so not all of it need apply to this organism.
Class: Genetic Information Processing > Folding, sorting and degradation

[Genes]
test1122_06500: Rne/Rng family ribonuclease [K08300; EC 3.1.26.12]
eno (test1122_08850): phosphopyruvate hydratase [K01689; EC 4.2.1.11]
test1122_21035: polyribonucleotide nucleotidyltransferase [K00962; EC 2.7.7.8]
recQ (test1122_09675): DNA helicase RecQ [K03654; EC 5.6.2.4]
test1122_21455: RecQ family ATP-dependent DNA helicase [K03654; EC 5.6.2.4]
rho (test1122_19290): transcription termination factor Rho [K03628]
test1122_21075: ribonuclease J [K12574; EC 3.1.-.-]
dnaK (test1122_01465): molecular chaperone DnaK [K04043]
dnaK (test1122_13885): molecular chaperone DnaK [K04043]
groL (test1122_10455): chaperonin GroEL [K04077; EC 5.6.1.7]
groL (test1122_16540): chaperonin GroEL [K04077; EC 5.6.1.7]
test1122_10720: RNA degradosome polyphosphate kinase [K00937; EC 2.7.4.1]
test1122_12980: CCA tRNA nucleotidyltransferase [K00974; EC 2.7.7.72, 3.1.3.-, 3.1.4.-]
